Pathway: Nitrogen metabolism - Hipposideros armiger (great roundleaf bat)
KEGG pathway hai00910
Organism: Hipposideros armiger (great roundleaf bat) (Eukaryotes > Animals > Mammals > Chiroptera)
Genes are placed on KEGG's reference pathway by orthology. The organism may not use every step.
Class: Metabolism > Energy metabolism

Reactions:
  Ammonia => Carbamoyl phosphate. 2 ATP + Ammonia + CO2 + H2O <=> 2 ADP + Orthophosphate + Carbamoyl phosphate (R00149, EC 6.3.4.16). Catalysed by carbamoyl-phosphate synthase (ammonia): CPS1 (109390430).
  Ammonia => L-Glutamine. ATP + L-Glutamate + Ammonia <=> ADP + Orthophosphate + L-Glutamine (R00253, EC 6.3.1.2). Catalysed by glutamine synthetase: GLUL (109379162).
  L-Glutamate <=> Ammonia. L-Glutamate + NAD+ + H2O <=> 2-Oxoglutarate + Ammonia + NADH + H+ (R00243, EC 1.4.1.3). Catalysed by glutamate dehydrogenase (NAD(P)+): GLUD1 (109392212).
  L-Glutamate <=> Ammonia. L-Glutamate + NADP+ + H2O <=> 2-Oxoglutarate + Ammonia + NADPH + H+ (R00248, EC 1.4.1.3). Catalysed by glutamate dehydrogenase (NAD(P)+): GLUD1.
  CO2 => HCO3-. HCO3- + H+ <=> CO2 + H2O (R10092, EC 4.2.1.1). Catalysed by carbonic anhydrase: CA14 (109372284), CA5A (109378253), CA6 (109381249), CA12 (109387098), 109387575, 109387576, CA7 (109388625), CA8 (109392565), CA9 (109393742), CA5B (109395382); carbonic anhydrase 4: CA4 (109379780).
